RNA processing > RNA surveillance > exosome complex > EXO9 core complex > component RRP46
Eragrostis curvula, MapMan bin assignment (PLAZA 5.0)

Identifier: 16.4.1.1.6
Parent bin: RNA processing > RNA surveillance > exosome complex > EXO9 core complex

Genes assigned to this bin (1):
- EJB05_03669
